Organism: Kribbella antiqua. Proteins placed by automatic annotation (unreviewed entries).

Other members. Genes: EV646_112278 (A0A4V2S3B2)

Pathway: L-arabinan degradation (glycan metabolism) in Kribbella antiqua.
